Acetyl-CoA biosynthesis in Mobiluncus curtisii ATCC 43063

Class: Metabolic intermediate biosynthesis. Proteins placed by automatic annotation (unreviewed entries).

Sub-pathway: acetyl-CoA from acetate
Step 1 of 2: acetate kinase (EC 2.7.2.1). Genes: ackA (HMPREF0573_10222, D6ZIJ2)
  acetate + ATP = acetyl phosphate + ADP [RHEA:11352]
